Thiamine diphosphate biosynthesis in Anaerocolumna cellulosilytica

Class: Cofactor biosynthesis. Proteins placed by automatic annotation (unreviewed entries).

Sub-pathway: 4-methyl-5-(2-phosphoethyl)-thiazole from 5-(2-hydroxyethyl)-4-methylthiazole
Step 1 of 1: hydroxyethylthiazole kinase (EC 2.7.1.50). Genes: thiM (acsn021_06860, A0A6S6QZ27)
  5-(2-hydroxyethyl)-4-methylthiazole + ATP = 4-methyl-5-(2-phosphooxyethyl)-thiazole + ADP + H(+) [RHEA:24212]

Sub-pathway: thiamine phosphate from 4-amino-2-methyl-5-diphosphomethylpyrimidine and 4-methyl-5-(2-phosphoethyl)-thiazole
Step 1 of 1: thiamine phosphate synthase (EC 2.5.1.3). Genes: thiE (acsn021_06850, A0A6S6QTW1)
  2-(2-carboxy-4-methylthiazol-5-yl)ethyl phosphate + 4-amino-2-methyl-5-(diphosphooxymethyl)pyrimidine + 2 H(+) = thiamine phosphate + CO2 + diphosphate [RHEA:47848]
  4-methyl-5-(2-phosphooxyethyl)-thiazole + 4-amino-2-methyl-5-(diphosphooxymethyl)pyrimidine + H(+) = thiamine phosphate + diphosphate [RHEA:22328]
  2-[(2R,5Z)-2-carboxy-4-methylthiazol-5(2H)-ylidene]ethyl phosphate + 4-amino-2-methyl-5-(diphosphooxymethyl)pyrimidine + 2 H(+) = thiamine phosphate + CO2 + diphosphate [RHEA:47844]

Not placed at a step:
Member: tRNA uracil 4-sulfurtransferase (EC 2.8.1.4). Genes: thiI (acsn021_25130, A0A6S6QWE6)
  [ThiI sulfur-carrier protein]-S-sulfanyl-L-cysteine + a uridine in tRNA + 2 reduced [2Fe-2S]-[ferredoxin] + ATP + H(+) = [ThiI sulfur-carrier protein]-L-cysteine + a 4-thiouridine in tRNA + 2 oxidized [2Fe-2S]-[ferredoxin] + AMP + diphosphate [RHEA:24176]
  [ThiS sulfur-carrier protein]-C-terminal Gly-Gly-AMP + S-sulfanyl-L-cysteinyl-[cysteine desulfurase] + AH2 = [ThiS sulfur-carrier protein]-C-terminal-Gly-aminoethanethioate + L-cysteinyl-[cysteine desulfurase] + A + AMP + 2 H(+) [RHEA:43340]
Member: phosphomethylpyrimidine synthase (EC 4.1.99.17). Genes: thiC (acsn021_06870, A0A6S6R268)
  5-amino-1-(5-phospho-beta-D-ribosyl)imidazole + S-adenosyl-L-methionine = 4-amino-2-methyl-5-(phosphooxymethyl)pyrimidine + CO + 5'-deoxyadenosine + formate + L-methionine + 3 H(+) [RHEA:24840]
